One subsystem of AGORA2 Streptococcus mitis ATCC 6249, a genome-scale metabolic model of Streptococcus mitis ATCC 6249, version 2.01: 4 reactions and 3 genes.

reaction | equation | compartment | EC | gene rule | PMID
Dimethylallyltranstransferase | Dimethylallyl diphosphate + Isopentenyl diphosphate -> Geranyl diphosphate + Diphosphate | cytosol | 2.5.1.1 | HMPREF8571_RS07815 and unknown genes | -
Geranyltranstransferase | Geranyl diphosphate + Isopentenyl diphosphate -> Farnesyl diphosphate + Diphosphate | cytosol | 2.5.1.10 | (HMPREF8571_RS07815 and unknown genes or HMPREF8571_RS07815 | -
Farnesyltranstransferase (Trans, Trans, Cis-Geranylgeranyl Diphosphate-Generating) | Farnesyl diphosphate + Isopentenyl diphosphate -> Diphosphate + trans,trans,cis-Geranylgeranyl diphosphate | cytosol | 2.5.1.- | HMPREF8571_RS03805 | -
Squalene epoxidase (nad[c]) | H+ + NADH + O2 + squalene -> (S)-2,3-epoxysqualene + H2O + NAD+ | cytosol | - | WP_000286417.1 | -

Subsystem: Cholesterol metabolism